Urea cycle in Fulvimarina pelagi HTCC2506
Subsystem of AGORA2 Fulvimarina pelagi HTCC2506, a genome-scale metabolic model of Fulvimarina pelagi HTCC2506, version 2.01. It holds 4 reactions and 3 genes.

- Acetyl-CoA + L-glutamate -> N-acetyl-L-glutamate(2-) + CoA + H+ in the cytosol. N-acetylglutamate synthase (EC 2.3.1.1), encoded by FP2506_RS04390. MetaNetX MNXR30582.
- 2-acetamido-5-oxopentanoate + NADP+ + phosphate <-> N-acetyl-L-gamma-glutamyl phosphate(3-) + H+ + NADPH in the cytosol. N-acetyl-g-glutamyl-phosphate reductase (EC 1.2.1.38), encoded by FP2506_RS09310. MetaNetX MNXR571.
- L-Glutamate 5-semialdehyde -> 1-Pyrroline-5-carboxylate + H2O + H+ in the cytosol. L-Glutamate 5-Semialdehyde Dehydratase (Spontaneous), no gene assigned. Rhea 28237; KEGG R03314; MetaNetX MNXR99897.
- Carbamoyl phosphate + Ornithine <-> L-citrulline + H+ + phosphate in the cytosol. ornithine carbamoyltransferase (EC 2.1.3.3), encoded by FP2506_RS05080. MetaNetX MNXR51003.